Organism: Musa balbisiana
Source: MbalbisianaCyc enzyme list, placed on PMN pathways by enzyme name (computationally predicted pathway/genome database)

Reaction steps:
1. glyoxylate + L-alanine <=> glycine + pyruvate (EC 2.6.1.44)
   enzyme: serine--pyruvate aminotransferase, encoded by ITC1587_BCHR10_G30570, ITC1587_BCHR10_G31056, ITC1587_BCHR7_G20842, ITC1587_BCHR6_G17860, ITC1587_BCHR6_G18141, ITC1587_BCHR8_G22966, ITC1587_BCHR8_G23157, ITC1587_BCHR8_G24177, ITC1587_BCHR5_G12421

Genes (9): ITC1587_BCHR10_G30570, ITC1587_BCHR10_G31056, ITC1587_BCHR7_G20842, ITC1587_BCHR6_G17860, ITC1587_BCHR6_G18141, ITC1587_BCHR8_G22966, ITC1587_BCHR8_G23157, ITC1587_BCHR8_G24177, ITC1587_BCHR5_G12421

The pathway described above is: glycine biosynthesis III

Identifier: GLYSYN-ALA-PWY
Pathway class: Glycine Biosynthesis
Evidence in the reference record: computational

Summary (from the reference record of this pathway):
General Background

Saccharomyces cerevisiae can biosynthesize glycine via three different pathways.

When the cells are grown with glucose as the carbon source, two alternative pathways operate. In one pathway L-threonine aldolase, encoded by GLY1, produces glycine from L-threonine (which is produced from the glycolytic intermediate oxaloacetate) (see glycine biosynthesis IV). In the other pathway glycine is formed from L-serine (a product of 3-phospho-D-glycerate, another glycolytic intermediate) via two serine hydroxymethyltransferases - a cytosolic enzyme (SHMT2) and a mitochondrial enzyme (SHMT1) (see glycine biosynthesis I). The two isoforms are reported to work in opposite directions, depending on the culture conditions [PMID 9398220].

When the cells are grown with a non-fermentable carbon source, such as ethanol and acetate, glycine is produced from glyoxylate, a product of the glyoxylate cycle, by the enzyme alanine--glyoxylate aminotransferase 1 (see glycine biosynthesis III).

About This Pathway

alanine--glyoxylate aminotransferase 1 is one of three different enzymes used for glycine synthesis in Saccharomyces cerevisiae. This enzyme is active only during growth on non-fermentable carbon sources, and enables Saccharomyces cerevisiae to grow on ethanol as sole carbon source, by alleviating the need for glycolytic intermediates as the precursors for glycine [PMID 14745783].

Alanine--glyoxylate transaminase is widely distributed, and has been documented in archaea, bacteria and eukaryota.
